MapMan bin: Cell cycle organisation > cell cycle control > cyclin-dependent regulation > cyclin activities > cyclin (CYCH)
Species: Asparagus officinalis
Database: MapMan bin assignment (PLAZA 5.0)
Identifier: 13.1.1.1.5
Parent bin: Cell cycle organisation > cell cycle control > cyclin-dependent regulation > cyclin activities

Genes assigned to this bin (1):
- evm.TU.AsparagusV1_05.2103.V1.1
